RNA polymerase in Pseudazoarcus pumilus SY39

Genome GCF_002872475.1 (Betaproteobacteria); 7 of 16 orthologous groups present.

- RpoA, DNA-directed RNA polymerase, alpha subunit/40 kD subunit (COG0202): C0099_RS03120 (WP_102246096.1, 326 aa)
- RpoB, DNA-directed RNA polymerase, beta subunit/140 kD subunit (COG0085): C0099_RS02955 (WP_102246065.1, 1376 aa)
- RpoC, DNA-directed RNA polymerase, beta' subunit/160 kD subunit (COG0086): C0099_RS02960 (WP_102248357.1, 1417 aa)
- RpoD, DNA-directed RNA polymerase, sigma subunit (sigma70/sigma32) (COG0568): C0099_RS04475 (WP_102246331.1, 669 aa), C0099_RS11955 (WP_102247628.1, 315 aa), C0099_RS12575 (WP_102247736.1, 282 aa)
- RpoE, DNA-directed RNA polymerase specialized sigma subunit, sigma24 family (COG1595): C0099_RS04175 (WP_102246278.1, 202 aa), C0099_RS05130 (WP_102246444.1, 199 aa)
- RpoN, DNA-directed RNA polymerase specialized sigma subunit, sigma54 homolog (COG1508): C0099_RS13825 (WP_102247961.1, 483 aa)
- FliA, DNA-directed RNA polymerase specialized sigma subunit (COG1191): C0099_RS11865 (WP_102247612.1, 252 aa)
Not found in this genome: RpoE (COG3343), RpoEps (COG5503), RpoF (COG1460), RpoZ (COG1758), RPB5 (COG2012), RPB7 (COG1095), RPB9 (COG1594), RPB11 (COG1761), RPC10 (COG1996)
